Organism: Dickeya parazeae Ech586. Proteins placed by automatic annotation (unreviewed entries).

Member: dTDP-4-dehydrorhamnose 3,5-epimerase (EC 5.1.3.13). Genes: Dd586_0651 (D2BSC5), Dd586_1245 (D2BVH5)
  dTDP-4-dehydro-6-deoxy-alpha-D-glucose = dTDP-4-dehydro-beta-L-rhamnose [RHEA:16969]
Member: dTDP-4-dehydrorhamnose reductase (EC 1.1.1.133). Genes: Dd586_1246 (D2BVH6)
  dTDP-beta-L-rhamnose + NADP(+) = dTDP-4-dehydro-beta-L-rhamnose + NADPH + H(+) [RHEA:21796]

Pathway: dTDP-L-rhamnose biosynthesis (carbohydrate biosynthesis) in Dickeya parazeae Ech586.
